Pathway: Glyoxylate and dicarboxylate metabolism - Pseudopedobacter saltans
KEGG pathway psn00630
Organism: Pseudopedobacter saltans (Prokaryotes > Bacteria > Bacteroidota > Pseudopedobacter)
The steps and any description are KEGG's general ones. This genome's genes are matched to them by orthology.
Class: Metabolism > Carbohydrate metabolism

[Glyoxylate cycle (module M00012, partly present)]
Step 1: Acetyl-CoA + Oxaloacetate <=> Citrate. Citrate + CoA <=> Acetyl-CoA + H2O + Oxaloacetate (R00351, EC 2.3.3.1). Catalysed by citrate synthase: Pedsa_0640.
Step 2: Citrate <=> cis-Aconitate. Citrate <=> cis-Aconitate + H2O (R01325, EC 4.2.1.3). Catalysed by aconitate hydratase A / 2-methylisocitrate dehydratase: Pedsa_2445.
Step 3: cis-Aconitate <=> Isocitrate. Isocitrate <=> cis-Aconitate + H2O (R01900, EC 4.2.1.3). Catalysed by aconitate hydratase A / 2-methylisocitrate dehydratase: Pedsa_2445.
Step 4: Isocitrate => Glyoxylate. Reaction R00479. No gene is listed for this step.
Step 5: Acetyl-CoA + Glyoxylate => (S)-Malate. Reaction R00472 or R00473 then R10612. No gene is listed for this step.
Step 6: (S)-Malate <=> Oxaloacetate. (S)-Malate + NAD+ <=> Oxaloacetate + NADH + H+ (R00342, EC 1.1.1.37). Catalysed by malate dehydrogenase: Pedsa_0166.

[Further reactions]
- Acetyl-CoA => Acetoacetyl-CoA. 2 Acetyl-CoA <=> CoA + Acetoacetyl-CoA (R00238, EC 2.3.1.9). Catalysed by acetyl-CoA C-acetyltransferase: Pedsa_3511.
- Hydrogen peroxide => Oxygen. 2 Hydrogen peroxide <=> Oxygen + 2 H2O (R00009, EC 1.11.1.6). Catalysed by catalase: Pedsa_1164.
- Glycine => L-Serine. 5,10-Methylenetetrahydrofolate + Glycine + H2O <=> Tetrahydrofolate + L-Serine (R00945, EC 2.1.2.1). Catalysed by glycine hydroxymethyltransferase: Pedsa_3259.
- Hydroxypyruvate => D-Glycerate. D-Glycerate + NAD+ <=> Hydroxypyruvate + NADH + H+ (R01388, EC 1.1.1.26). Catalysed by glyoxylate reductase: Pedsa_0646.
- Glycine => Ammonia. Glycine + Tetrahydrofolate + NAD+ <=> 5,10-Methylenetetrahydrofolate + Ammonia + CO2 + NADH + H+ (R01221, EC 1.4.1.27). Catalysed by glycine cleavage system P protein (glycine dehydrogenase): Pedsa_2373; dihydrolipoyl dehydrogenase: Pedsa_0439, Pedsa_2463; glycine cleavage system T protein (aminomethyltransferase): Pedsa_3384; glycine cleavage system H protein: Pedsa_3278.
- Glycolate <=> Glyoxylate. Glycolate + NAD+ <=> Glyoxylate + NADH + H+ (R00717, EC 1.1.1.26). Catalysed by glyoxylate reductase: Pedsa_0646.
- L-Glutamate => L-Glutamine. ATP + L-Glutamate + Ammonia <=> ADP + Orthophosphate + L-Glutamine (R00253, EC 6.3.1.2). Catalysed by glutamine synthetase: Pedsa_1220.
- Hydroxypyruvate <=> 2-Hydroxy-3-oxopropanoate (R01394, EC 5.3.1.22). Catalysed by hydroxypyruvate isomerase: Pedsa_1442, Pedsa_3794.
- D-Glycerate => 2-Phospho-D-glycerate. D-Glycerate + ATP <=> 2-Phospho-D-glycerate + ADP (R08572, EC 2.7.1.165). Catalysed by glycerate 2-kinase: Pedsa_3812.
- Acetate => Acetyl-CoA. ATP + Acetate + CoA <=> AMP + Diphosphate + Acetyl-CoA (R00235, EC 6.2.1.1). Catalysed by acetyl-CoA synthetase: Pedsa_0274.
- 4-Hydroxy-2-oxoglutarate <=> Pyruvate + Glyoxylate (R00470, EC 4.1.3.42). Catalysed by 2-dehydro-3-deoxyphosphogluconate aldolase / (4S)-4-hydroxy-2-oxoglutarate aldolase: Pedsa_2717, Pedsa_0521.
- N-Formylderivatives => Formate. 10-Formyltetrahydrofolate + H2O <=> Formate + Tetrahydrofolate (R00944, EC 3.5.1.10). Catalysed by formyltetrahydrofolate deformylase: Pedsa_2163.

[Modules complete in this genome]
- Glycine cleavage system (M00621)
